Tricarboxylic acid cycle in Corynebacterium riegelii

Class: Carbohydrate metabolism. Proteins placed by automatic annotation (unreviewed entries).

Sub-pathway: (S)-malate from fumarate
Step 1 of 1: fumarate hydratase (EC 4.2.1.2). Genes: aspA (AK829_05505, A0A0K1RC13)
  (S)-malate = fumarate + H2O [RHEA:12460]

Sub-pathway: oxaloacetate from (S)-malate (quinone route)
Step 1 of 1: malate dehydrogenase (quinone) (EC 1.1.5.4). Genes: mqo (AK829_02145, A0A0K1R9S1)
  (S)-malate + a quinone = a quinol + oxaloacetate [RHEA:46012]

Sub-pathway: isocitrate from oxaloacetate
Step 1 of 2: citrate synthase (unknown stereospecificity) (EC 2.3.3.16); citrate (Si)-synthase (EC 2.3.3.1). Genes: AK829_07335 (A0A0K1RC42), AK829_06230 (A0A0K1REP6)
  oxaloacetate + acetyl-CoA + H2O = citrate + CoA + H(+) [RHEA:16845]
Step 2 of 2: aconitate hydratase (EC 4.2.1.3); 2-methylisocitrate dehydratase (EC 4.2.1.99). Genes: acnA (AK829_03315, A0A0K1RAY7)
  citrate = D-threo-isocitrate [RHEA:10336]
  (2S,3R)-3-hydroxybutane-1,2,3-tricarboxylate = 2-methyl-cis-aconitate + H2O [RHEA:17941]

Sub-pathway: succinyl-CoA from 2-oxoglutarate (dehydrogenase route)
Step 1 of 1: dihydrolipoyllysine-residue succinyltransferase (EC 2.3.1.61); oxoglutarate dehydrogenase (succinyl-transferring) (EC 1.2.4.2). Genes: kgd (AK829_04945, A0A0K1RB53)
  N(6)-[(R)-dihydrolipoyl]-L-lysyl-[protein] + succinyl-CoA = N(6)-[(R)-S(8)-succinyldihydrolipoyl]-L-lysyl-[protein] + CoA [RHEA:15213]
  N(6)-[(R)-lipoyl]-L-lysyl-[protein] + 2-oxoglutarate + H(+) = N(6)-[(R)-S(8)-succinyldihydrolipoyl]-L-lysyl-[protein] + CO2 [RHEA:12188]
